Chloroalkane and chloroalkene degradation - Myroides sp. A21
KEGG pathway myr00625
Organism: Myroides sp. A21 (Prokaryotes > Bacteria > Bacteroidota > Myroides)
Genes are placed on KEGG's reference pathway by orthology. The organism may not use every step.
Class: Metabolism > Xenobiotics biodegradation and metabolism

Reactions
* Chloroacetaldehyde => Chloroacetic acid. Chloroacetaldehyde + NAD+ + H2O <=> Chloroacetic acid + NADH + H+ (R05286, EC 1.2.1.3). Catalysed by aldehyde dehydrogenase (NAD+): MYRA21_2661.
* trans-3-Chloro-2-propene-1-ol => trans-3-Chloroallyl aldehyde. trans-3-Chloro-2-propene-1-ol + NAD+ <=> trans-3-Chloroallyl aldehyde + NADH + H+ (R05233, EC 1.1.1.1). Catalysed by alcohol dehydrogenase, propanol-preferring: adh (MYRA21_3454).
* trans-3-Chloroallyl aldehyde => trans-3-Chloroacrylic acid. trans-3-Chloroallyl aldehyde + H2O <=> trans-3-Chloroacrylic acid + 2 H+ (R05237, EC 1.2.1.3). Catalysed by aldehyde dehydrogenase (NAD+): MYRA21_2661.
* cis-3-Chloro-2-propene-1-ol => cis-3-Chloroallyl aldehyde. cis-3-Chloro-2-propene-1-ol + NAD+ <=> cis-3-Chloroallyl aldehyde + NADH + H+ (R05234, EC 1.1.1.1). Catalysed by alcohol dehydrogenase, propanol-preferring: adh.
* cis-3-Chloroallyl aldehyde => cis-3-Chloroacrylic acid. cis-3-Chloroallyl aldehyde + H2O <=> cis-3-Chloroacrylic acid + 2 H+ (R05238, EC 1.2.1.3). Catalysed by aldehyde dehydrogenase (NAD+): MYRA21_2661.
